Organism: Mus musculus (translated from human by orthology)
Modification: phosphorylation

Substrates and sites (the sources may list a subunit or partner of the modifying enzyme):
Abcc1: Thr249 [SIGNOR; PMID 22695718]
Abcf1: Ser107 [SIGNOR; PMID 17894550]; Ser138 [SIGNOR; PMID 17894550]
Acaca: Ser29 [HPRD, KEA, SIGNOR; PMID 18212344, 18452278, 18669648, 18691976, 18767875, 19413330, 19415658, 19651622, 19664994, 19664995, 20068231, 20166139, 2900140, 15302935, 17081983, 17570479]; Ser67 [HPRD, KEA, PhosphoSite, phosphoELM; PMID 18212344, 18452278, 18669648, 18691976, 18767875, 19413330, 19415658, 19651622, 19664994, 19664995, 20068231, 20166139, 2900140, 15302935, 17081983]
Akt1: Ser129 [SIGNOR; PMID 15818404, 21735093]
Amph: Thr350 [SIGNOR; PMID 16945112]; Thr387 [SIGNOR; PMID 16945112]
Anp32a: Ser158 [HPRD, KEA, PhosphoSite, phosphoELM; PMID 15287743]
Anp32b: Thr265 [SIGNOR; PMID 17178712, 19130553]
Aqp4: Ser276 [HPRD, KEA, SIGNOR, phosphoELM; PMID 11742978]; Ser285 [HPRD, KEA, SIGNOR, phosphoELM; PMID 11742978]
Arnt: Ser77 [SIGNOR; PMID 16129408]
Arrb2: Thr383 [HPRD, KEA, SIGNOR; PMID 11877451]
Atf1: Ser36 [HPRD, KEA, PhosphoSite, SIGNOR, phosphoELM; PMID 9685505, 20730097]; Ser38 [SIGNOR; PMID 20730097]; Ser41 [SIGNOR; PMID 20730097]; Ser44 [SIGNOR; PMID 20730097]; Ser63 [SIGNOR; PMID 8663317]
Bid: Thr58 [HPRD, KEA, SIGNOR; PMID 11583622]; Ser64 [HPRD, KEA, SIGNOR; PMID 11583622]
CAM22463: Ser68 [HPRD, KEA, PhosphoSite, phosphoELM; PMID 17570479, 8592152]
Cabp1: Ser120 [KEA; PMID 14685260]; Ser180 [KEA; PMID 14685260]
Calm1: Thr80 [KEA, phosphoELM; PMID 92065884]; Ser102 [KEA, phosphoELM; PMID 92065884]
Canx: Ser553 [HPRD, KEA, PhosphoSite, phosphoELM; PMID 17081983, 9642293]; Ser563 [HPRD, KEA, PhosphoSite, phosphoELM; PMID 17081983, 9642293]
Capza1: Ser9 [SIGNOR; PMID 15831458]
Casp2: Ser157 [SIGNOR; PMID 16193064]
Cav1: Ser88 [HPRD, KEA, SIGNOR, phosphoELM; PMID 8058322]
Cav2: Ser23 [KEA, SIGNOR; PMID 17570479, 12743374]; Ser36 [KEA, SIGNOR; PMID 17570479, 12743374]
Cbx1: Thr51 [SIGNOR; PMID 19657222]
Cbx5: Ser11 [SIGNOR; PMID 21245376]; Ser12 [SIGNOR; PMID 21245376]; Ser13 [SIGNOR; PMID 21245376]; Ser14 [SIGNOR; PMID 21245376]
Ccnh: Thr315 [HPRD, KEA, PhosphoSite, phosphoELM; PMID 12140753, 17081983]
Cd5: Ser481 [SIGNOR; PMID 9834084]; Ser482 [HPRD, KEA, PhosphoSite, SIGNOR, phosphoELM; PMID 9834084]; Ser484 [HPRD, KEA, PhosphoSite, SIGNOR, phosphoELM; PMID 9834084]
Cdc25b: Ser172 [KEA; PMID 12527891]; Ser186 [HPRD, KEA, PhosphoSite, phosphoELM; PMID 12527891]
Cdc27: Ser154 [SIGNOR; PMID 21209074]
Cdc34: Ser203 [HPRD, KEA, PhosphoSite, SIGNOR, phosphoELM; PMID 11546811, 17570479]; Ser221 [SIGNOR; PMID 11546811]
Cdc37: Ser13 [HPRD, KEA, PhosphoSite, SIGNOR, phosphoELM; PMID 12930845, 15082798, 19413330, 20068231]
Cdh1: Ser840 [SIGNOR; PMID 10671552]; Ser853 [SIGNOR; PMID 10671552]; Ser855 [SIGNOR; PMID 10671552]
Cdk1: Ser39 [HPRD, KEA, PhosphoSite, SIGNOR, phosphoELM; PMID 1400350, 15788687]
Cftr: Ser511 [SIGNOR; PMID 21930781]; Thr1467 [SIGNOR; PMID 21930781]
Clip1: Ser1317 [SIGNOR; PMID 20664522]
Cltb: Ser11 [HPRD, KEA, SIGNOR; PMID 2874131, 3128543]; Ser13 [HPRD, KEA, SIGNOR; PMID 2874131, 3128543]
Coro1c: Ser463 [SIGNOR; PMID 22355754]
Csnk2b: Ser2 [HPRD, KEA, PhosphoSite, phosphoELM; PMID 17081983, 17570479, 1939094, 8269941]; Ser3 [HPRD, KEA, PhosphoSite, phosphoELM; PMID 17081983, 1939094]
Ctdp1: Ser730 [HPRD, KEA, PhosphoSite, SIGNOR, phosphoELM; PMID 12591939, 18669648, 19664994, 19664995, 15302935]
Ctnna1: Ser641 [SIGNOR; PMID 19941816]
Ctnnb1: Ser29 [HPRD, PhosphoSite, SIGNOR; PMID 12432063]; Thr102 [HPRD, KEA, PhosphoSite, SIGNOR, phosphoELM; PMID 12432063]; Thr112 [HPRD, KEA, PhosphoSite, SIGNOR, phosphoELM; PMID 12432063]; Thr393 [HPRD, KEA, PhosphoSite, SIGNOR, phosphoELM; PMID 12700239]
Ddit3: Ser14 [KEA, SIGNOR; PMID 12876286]; Ser15 [KEA, SIGNOR; PMID 12876286]; Ser15 [KEA; PMID 12876286]; Ser30 [KEA, SIGNOR; PMID 12876286]; Ser31 [KEA, SIGNOR; PMID 12876286]; Ser40 [HPRD, PhosphoSite, phosphoELM]
Dek: Ser33 [SIGNOR; PMID 15199154, 16809543]
Eef1b: Ser106 [HPRD, KEA, PhosphoSite, SIGNOR, phosphoELM; PMID 14729942, 15302935, 15345747, 17287340, 17693683, 18212344, 18452278, 18491316, 18669648, 19413330, 19415658, 19651622, 19664994, 19664995, 20058876, 20068231, 20166139, 20230923, 8547318]; Ser112 [HPRD, KEA, PhosphoSite, SIGNOR; PMID 18669648, 19413330, 19415658, 20068231, 8547318]
Eef1d: Ser162 [SIGNOR; PMID 21936567]
Egr1: Ser376 [SIGNOR; PMID 8662759]; Ser378 [HPRD, KEA, PhosphoSite, phosphoELM; PMID 8662759]; Thr389 [SIGNOR; PMID 8662759]; Thr516 [SIGNOR; PMID 8662759]
Eif2b5: Ser713 [HPRD, KEA, PhosphoSite, SIGNOR, phosphoELM; PMID 11500362, 18669648]; Ser714 [HPRD, KEA, PhosphoSite, SIGNOR, phosphoELM; PMID 11500362, 18669648]
Eif2s2: Ser67 [SIGNOR; PMID 16225457]
Eif4ebp1: Ser111 [HPRD, KEA, PhosphoSite, SIGNOR, phosphoELM; PMID 11146653, 12588975, 18212344, 9806882]
Eif5: Ser174 [SIGNOR; PMID 11861906]; Ser387 [SIGNOR; PMID 18649047]; Ser388 [SIGNOR; PMID 16227438, 18649047]
Erh: Thr18 [HPRD, KEA; PMID 9074495]; Ser24 [HPRD, KEA, PhosphoSite; PMID 9074495]
Esr1: Ser171 [KEA; PMID 11139588, 11432835, 11507039, 7838153, 9528769]
Exosc9: Ser393 [SIGNOR; PMID 19217413]; Ser395 [SIGNOR; PMID 19217413]
Faf1: Ser288 [SIGNOR; PMID 12832043]; Ser290 [HPRD, KEA, PhosphoSite, SIGNOR, phosphoELM; PMID 11378439, 11713579, 12832043]
Fkbp4: Thr143 [SIGNOR; PMID 9405642]
Fmr1: Ser499 [PhosphoSite]
Fosb: Ser27 [SIGNOR; PMID 17241283]
Gap43: Ser192 [SIGNOR; PMID 1828073]; Ser193 [SIGNOR; PMID 1828073]
Gmfb: Ser53 [SIGNOR; PMID 7598724]
Gpi: Ser185 [KEA, SIGNOR; PMID 11004567, 15637053]; Ser198 [HPRD, PhosphoSite, phosphoELM]
Gtf2a1: Ser282 [HPRD, KEA, PhosphoSite, SIGNOR, phosphoELM; PMID 11278496, 18452278, 17570479]; Ser283 [SIGNOR; PMID 11278496]; Ser318 [HPRD, KEA, PhosphoSite, SIGNOR, phosphoELM; PMID 11278496, 18452278, 17570479]; Ser323 [HPRD, KEA, PhosphoSite, SIGNOR, phosphoELM; PMID 11278496, 18452278]
Gys1: Ser10 [SIGNOR; PMID 2117608]; Ser645 [SIGNOR; PMID 2117608]; Ser649 [SIGNOR; PMID 2117608]; Ser653 [SIGNOR; PMID 2117608]; Ser698 [SIGNOR; PMID 2117608]; Thr714 [SIGNOR; PMID 2117608]
Hcls1: Thr16 [SIGNOR; PMID 10806407]; Thr23 [SIGNOR; PMID 10806407]
Hdac1: Ser421 [HPRD, KEA, PhosphoSite, SIGNOR, phosphoELM; PMID 11602581, 17287340, 18452278, 18669648, 18767875, 19413330, 19415658, 19651622, 20068231, 20166139, 17081983, 17570479]; Ser423 [HPRD, KEA, PhosphoSite, SIGNOR, phosphoELM; PMID 11602581, 17287340, 18452278, 18669648, 18767875, 19413330, 19415658, 19651622, 20068231, 20166139, 17081983, 17570479]
Hdac2: Ser394 [HPRD, KEA, PhosphoSite, SIGNOR, phosphoELM; PMID 12082111, 16565220, 17081983, 17570479, 20388487]; Ser422 [HPRD, KEA, PhosphoSite, SIGNOR, phosphoELM; PMID 12082111, 17081983, 17570479]; Ser424 [HPRD, KEA, PhosphoSite, SIGNOR, phosphoELM; PMID 12082111, 17081983, 17570479]
Hes6: Ser183 [SIGNOR; PMID 12972610]
Hif1a: Thr806 [SIGNOR; PMID 17382325]
Hmga1: Ser98 [HPRD, KEA, PhosphoSite, SIGNOR, phosphoELM; PMID 18452278, 19415658, 19651622, 20068231, 20166139, 2806554, 15302935, 16083285]; Ser99 [HPRD, KEA, PhosphoSite, SIGNOR, phosphoELM; PMID 18452278, 19415658, 19651622, 20068231, 20166139, 2806554, 15302935, 16083285]; Ser101 [HPRD, KEA, PhosphoSite, SIGNOR, phosphoELM; PMID 18452278, 18491316, 19413330, 19415658, 19651622, 20068231, 20166139, 20187088, 2806554, 15302935, 16083285]; Ser102 [HPRD, KEA, PhosphoSite, SIGNOR, phosphoELM; PMID 18452278, 18491316, 19413330, 19415658, 19651622, 20068231, 20166139, 20187088, 2806554, 15302935, 16083285]; Ser102 [HPRD, KEA, PhosphoSite, SIGNOR, phosphoELM; PMID 18452278, 18491316, 19413330, 19415658, 19651622, 20068231, 20166139, 20187088, 2806554, 15302935, 16083285]; Ser103 [HPRD, KEA, PhosphoSite, SIGNOR, phosphoELM; PMID 18452278, 18491316, 19413330, 19415658, 19651622, 20068231, 20166139, 20187088, 2806554, 15302935, 16083285]
Hnrnpc: Ser247 [HPRD; PMID 12564933, 17287340, 17693683, 18452278, 18669648, 18691976, 19413330, 19651622, 19664995, 20058876, 20068231, 20166139]; Ser268 [HPRD, KEA, PhosphoSite, SIGNOR, phosphoELM; PMID 12564933, 17287340, 17693683, 18452278, 18669648, 18691976, 19413330, 19651622, 19664995, 20058876, 20068231, 20166139, 15302935, 15687492, 17081983]
Hoxb7: Ser133 [HPRD, KEA, PhosphoSite, SIGNOR, phosphoELM; PMID 11290787]; Thr204 [HPRD, KEA, PhosphoSite, SIGNOR, phosphoELM; PMID 11290787]
Hsf1: Thr142 [HPRD, KEA, PhosphoSite, SIGNOR, phosphoELM; PMID 12659875, 15302935]
Hsp90aa1: Ser231 [KEA, SIGNOR; PMID 15822905, 2492519, 89123325]; Ser263 [KEA, SIGNOR; PMID 15822905, 2492519, 89123325]
Hsp90ab1: Ser226 [HPRD, KEA, PhosphoSite, SIGNOR, phosphoELM; PMID 17081983, 2492519, 92065884, 18591256]; Ser255 [HPRD, KEA, PhosphoSite, SIGNOR, phosphoELM; PMID 15302935, 15822905, 16094384, 16565220, 17081983, 2492519, 92065884, 18591256]
Hsph1: Ser509 [HPRD, KEA, SIGNOR; PMID 10772927, 12558502]
Igf2r: Ser2401 [SIGNOR; PMID 8318012]; Ser2476 [SIGNOR; PMID 8318012]
Igfbp3: Ser139 [KEA; PMID 10650937]; Ser141 [KEA; PMID 10650937]
Ikzf1: Ser13 [SIGNOR; PMID 21750978]; Thr23 [SIGNOR; PMID 21750978]; Ser63 [SIGNOR; PMID 21750978]; Ser101 [SIGNOR; PMID 21750978]
Il16: Ser42 [HPRD, KEA; PMID 12450396]; Ser740 [SIGNOR; PMID 12450396]
Irs1: Ser24 [SIGNOR; PMID 8349691]; Thr88 [SIGNOR; PMID 8349691]; Ser99 [SIGNOR; PMID 8349691]; Ser325 [SIGNOR; PMID 8349691]; Thr497 [SIGNOR; PMID 8349691]; Thr806 [SIGNOR; PMID 8349691]
Jun: Ser63 [KEA; PMID 11896587, 11948398, 15302935, 15378002, 8137421, 8654373]; Ser73 [KEA; PMID 11971971, 12531896, 15302935, 15378002, 8137421, 8654373]; Thr234 [SIGNOR; PMID 1516134]; Ser246 [HPRD, PhosphoSite, phosphoELM]; Ser252 [SIGNOR; PMID 1516134]
Kif1c: Ser1089 [HPRD, KEA, PhosphoSite, SIGNOR, phosphoELM; PMID 10559254, 18669648, 20068231, 17081983]
Klf1: Thr23 [SIGNOR; PMID 9722526]
L1cam: Ser1184 [HPRD, KEA, PhosphoSite, SIGNOR, phosphoELM; PMID 17570479, 8592152]
Mapk9: Thr403 [SIGNOR; PMID 11062067]; Ser406 [SIGNOR; PMID 11062067]
Max: Ser2 [HPRD, KEA, PhosphoSite, phosphoELM; PMID 11535131, 17081983, 7735324, 8247525, 9115440]; Ser2 [HPRD, KEA, PhosphoSite, phosphoELM; PMID 11535131, 17081983, 7735324, 8247525, 9115440]; Ser11 [HPRD, KEA, PhosphoSite, phosphoELM; PMID 11535131, 17081983, 7735324, 8247525, 9115440]; Ser11 [HPRD, KEA, PhosphoSite, phosphoELM; PMID 11535131, 17081983, 7735324, 8247525, 9115440]
Maz: Ser460 [SIGNOR; PMID 10448092]
Mdc1: Ser298 [SIGNOR; PMID 18678890]; Thr300 [SIGNOR; PMID 18678890]; Thr444 [SIGNOR; PMID 18678890]
Mef2c: Ser59 [HPRD, KEA, SIGNOR, phosphoELM; PMID 8663403]
Myb: Ser11 [HPRD, KEA, PhosphoSite, SIGNOR, phosphoELM; PMID 11313925, 17570479, 7735324]; Ser12 [HPRD, KEA, PhosphoSite, SIGNOR, phosphoELM; PMID 11313925, 7735324]
Mycn: Ser259 [SIGNOR; PMID 1425701]; Ser261 [HPRD, KEA, PhosphoSite, SIGNOR, phosphoELM; PMID 1425701]
Myf5: Ser49 [HPRD, KEA, PhosphoSite, SIGNOR, phosphoELM; PMID 9461343]; Ser133 [HPRD, KEA, PhosphoSite, SIGNOR, phosphoELM; PMID 9461343]
Myh9: Ser1943 [SIGNOR; PMID 17567956, 18971378, 21316371, 22123909]
Ncf1: Ser208 [KEA, PhosphoSite, phosphoELM; PMID 11485312, 11535139]
Nfkbia: Ser32 [HPRD, KEA, PhosphoSite, SIGNOR, phosphoELM; PMID 10398585, 10723127, 12138192, 12403772, 16007147, 7796813, 8601309, 8657102, 9214631, 9721103]; Ser36 [HPRD, KEA, PhosphoSite, SIGNOR, phosphoELM; PMID 10398585, 10421793, 10783893, 12138192, 12403772, 16007147, 7796813, 8601309, 8657102, 9721103]; Ser283 [HPRD, KEA, PhosphoSite, SIGNOR, phosphoELM; PMID 8622692]; Ser288 [SIGNOR; PMID 8622692]; Thr291 [HPRD, KEA, PhosphoSite, SIGNOR, phosphoELM; PMID 10398585, 17570479, 8622692]; Ser293 [SIGNOR; PMID 8622692]
Nkx2-5: Ser163 [SIGNOR; PMID 9858576]
Nkx3-1: Thr90 [PhosphoSite, SIGNOR; PMID 16581776]
Nr1h3: Ser196 [SIGNOR; PMID 18250151]
Ocln: Thr403 [HPRD, KEA, PhosphoSite, phosphoELM; PMID 12804768]; Ser407 [HPRD, KEA, PhosphoSite, phosphoELM; PMID 12804768]
Pdcd5: Ser119 [SIGNOR; PMID 19616514]
Pdcl: Ser18 [SIGNOR; PMID 16717095]; Thr19 [SIGNOR; PMID 16717095]; Ser20 [SIGNOR; PMID 16717095]; Ser25 [SIGNOR; PMID 16717095]
Pgr: Ser82 [HPRD, KEA, PhosphoSite, SIGNOR, phosphoELM; PMID 7983041]
Pias1: Ser466 [SIGNOR; PMID 19217413]; Ser467 [SIGNOR; PMID 19217413]; Ser468 [SIGNOR; PMID 19217413]
Pik3r1: Ser608 [KEA, SIGNOR; PMID 17570479, 14729945]
Pip4k2a: Ser304 [SIGNOR; PMID 10508590]
Pkd2: Ser810 [SIGNOR; PMID 14742446]
Pml: Ser528 [SIGNOR; PMID 16873060]; Ser575 [SIGNOR; PMID 16873060]
Polr2f: Ser2 [HPRD, KEA, PhosphoSite, phosphoELM; PMID 11486042, 17570479]
Ppp1r1b: Ser9 [KEA; PMID 2557337]; Ser45 [HPRD, KEA, PhosphoSite, SIGNOR; PMID 17570479, 2557337]; Ser66 [HPRD, KEA; PMID 2557337]; Ser97 [HPRD, KEA, PhosphoSite, SIGNOR; PMID 17570479, 2557337]
Ppp1r2: Ser88 [HPRD, KEA, PhosphoSite, SIGNOR, phosphoELM; PMID 18491316, 18669648, 8288648, 15302935]; Ser122 [HPRD, KEA, PhosphoSite, SIGNOR, phosphoELM; PMID 17287340, 18088087, 18212344, 18491316, 19415658, 19651622, 20068231, 20166139, 8288648, 15302935, 17081983, 9405437]; Ser123 [HPRD, KEA, PhosphoSite, SIGNOR, phosphoELM; PMID 17287340, 18088087, 18212344, 18491316, 18767875, 19415658, 19651622, 20068231, 20166139, 8288648, 15302935, 17081983, 9405437]
Ppp1r8: Thr161 [HPRD, KEA, SIGNOR, phosphoELM; PMID 9407077]; Ser204 [HPRD, KEA, SIGNOR, phosphoELM; PMID 9407077]
Prpf3: Thr494 [SIGNOR; PMID 17932117]
Psen2: Ser9 [SIGNOR; PMID 8972483]; Ser19 [HPRD, KEA, PhosphoSite, SIGNOR, phosphoELM; PMID 8972483]; Ser327 [SIGNOR; PMID 9558331]; Ser330 [SIGNOR; PMID 9558331]; Ser335 [SIGNOR; PMID 9558331]
Psma3: Ser243 [HPRD, KEA, PhosphoSite, phosphoELM; PMID 12376572, 15302935, 17081983, 8619999]; Ser250 [HPRD, KEA, PhosphoSite, phosphoELM; PMID 12376572, 15302935, 17081983, 8619999]
Pten: Thr366 [HPRD, KEA, PhosphoSite, SIGNOR, phosphoELM; PMID 12297295, 16107342]; Ser370 [HPRD, KEA, PhosphoSite, SIGNOR, phosphoELM; PMID 12297295, 11035045, 16107342, 21779440]; Ser380 [SIGNOR; PMID 21779440]; Thr382 [SIGNOR; PMID 21779440]; Thr383 [SIGNOR; PMID 21779440]; Ser385 [HPRD, KEA, PhosphoSite, SIGNOR, phosphoELM; PMID 11035045, 12077256, 12297295, 15987703, 16107342, 21779440]
Ptges3: Ser113 [SIGNOR; PMID 15040786]; Ser118 [SIGNOR; PMID 15040786]
Ptma: Thr8 [HPRD, PhosphoSite, phosphoELM]; Thr13 [HPRD, KEA, PhosphoSite, phosphoELM; PMID 9099694]; Thr14 [HPRD, KEA, phosphoELM; PMID 9099694]
Ptpn1: Ser354 [HPRD, KEA, PhosphoSite, phosphoELM; PMID 18691976, 20068231, 9600099]; Ser380 [HPRD, KEA, PhosphoSite, phosphoELM; PMID 9600099]
Ptprc: Ser843 [KEA; PMID 10066810, 15302935]; Ser955 [KEA; PMID 10066810, 15302935]; Ser1002 [HPRD, KEA, PhosphoSite, SIGNOR, phosphoELM; PMID 10066810]; Ser1004 [HPRD, PhosphoSite, SIGNOR, phosphoELM; PMID 10066810]; Ser1010 [HPRD, PhosphoSite, SIGNOR, phosphoELM; PMID 10066810]
Rangap1: Ser358 [SIGNOR; PMID 16428860]
Rela: Ser527 [KEA, PhosphoSite, phosphoELM; PMID 10938077]; Ser531 [KEA; PMID 10938077]; Ser541 [SIGNOR; PMID 10938077]
Rgs19: Ser24 [HPRD, KEA, PhosphoSite, SIGNOR, phosphoELM; PMID 10760275, 10993892]; Ser151 [HPRD, KEA, PhosphoSite, phosphoELM; PMID 10993892]
Rigi: Thr771 [SIGNOR; PMID 21068236]; Asp855 [SIGNOR; PMID 21068236]
Rrad: Ser214 [SIGNOR; PMID 9677319]; Ser257 [SIGNOR; PMID 9677319]; Ser273 [SIGNOR; PMID 9677319]; Ser290 [SIGNOR; PMID 9677319]; Ser299 [SIGNOR; PMID 9677319]
Rrn3: Ser168 [SIGNOR; PMID 18559419]; Ser170 [SIGNOR; PMID 18559419]
Sat1: Thr10 [HPRD, KEA, phosphoELM; PMID 8954982]; Ser146 [HPRD, KEA, PhosphoSite, SIGNOR, phosphoELM; PMID 8954982]; Ser149 [HPRD, KEA, PhosphoSite, SIGNOR, phosphoELM; PMID 8954982]
Scn2a: Ser1113 [SIGNOR; PMID 19064667]; Ser1124 [SIGNOR; PMID 19064667]; Ser1127 [SIGNOR; PMID 19064667]
Septin2: Ser218 [SIGNOR; PMID 16857012]
Set: Ser9 [SIGNOR; PMID 23374587]
Sirt1: Ser649 [SIGNOR; PMID 19236849]; Ser651 [SIGNOR; PMID 19236849]
Slc18a2: Ser514 [HPRD, KEA, PhosphoSite, SIGNOR, phosphoELM; PMID 18088087, 9045708]; Ser516 [HPRD, KEA, PhosphoSite, SIGNOR, phosphoELM; PMID 9045708]
Slk: Ser347 [SIGNOR; PMID 16837460]; Ser348 [SIGNOR; PMID 16837460]
Smc3: Ser1067 [HPRD, PhosphoSite, SIGNOR, phosphoELM; PMID 18442975]
Snai1: Ser11 [SIGNOR; PMID 19923321]; Ser92 [SIGNOR; PMID 19923321]
Snca: Ser129 [HPRD, PhosphoSite, SIGNOR, phosphoELM; PMID 10617630, 10852916]
Sp1: Thr581 [SIGNOR; PMID 9153193]
Spib: Ser37 [HPRD, KEA, SIGNOR, phosphoELM; PMID 10618498]; Ser130 [HPRD, KEA, SIGNOR, phosphoELM; PMID 10618498]; Ser134 [SIGNOR; PMID 10618498]; Ser144 [HPRD, KEA, SIGNOR, phosphoELM; PMID 10618498, 17570479]; Ser148 [HPRD, KEA, SIGNOR, phosphoELM; PMID 10618498]; Ser149 [SIGNOR; PMID 10618498]; Ser151 [SIGNOR; PMID 10618498]
Sptbn1: Ser2110 [SIGNOR; PMID 17088250]; Thr2158 [SIGNOR; PMID 17088250]
Srf: Ser73 [SIGNOR; PMID 2046671]; Ser75 [SIGNOR; PMID 2046671]; Ser79 [SIGNOR; PMID 2046671]; Ser81 [SIGNOR; PMID 2046671]
Srpk1: Ser51 [HPRD, PhosphoSite, phosphoELM]
Stard10: Ser284 [SIGNOR; PMID 17561512]
Stx1a: Ser14 [HPRD, KEA, PhosphoSite, SIGNOR, phosphoELM; PMID 10844023, 18510355, 9930733, 15822905, 11846792]
Sub1: Ser11 [PhosphoSite, phosphoELM]; Ser13 [HPRD, PhosphoSite, phosphoELM]; Ser15 [HPRD, PhosphoSite, phosphoELM]; Ser17 [HPRD, PhosphoSite, phosphoELM]; Ser19 [HPRD, PhosphoSite, phosphoELM]
Suz12: Ser585 [SIGNOR; PMID 36351927]
Tcf7l2: Ser58 [SIGNOR; PMID 11711551]; Ser59 [SIGNOR; PMID 11711551]; Ser60 [SIGNOR; PMID 11711551]
Telo2: Ser488 [SIGNOR; PMID 20864032, 23263282]; Ser492 [SIGNOR; PMID 20864032, 23263282]
Terf1: Thr109 [SIGNOR; PMID 18347021]
Tfap2a: Ser429 [SIGNOR; PMID 21777522]
Tle1: Ser237 [SIGNOR; PMID 15367661]; Ser251 [SIGNOR; PMID 22354967]
Tnf: Ser2 [HPRD, KEA, phosphoELM; PMID 8597870]
Tnfaip1: Ser280 [SIGNOR; PMID 19851886]
Top2a: Asp1339 [SIGNOR; PMID 9804834]; Ser1373 [HPRD, KEA, PhosphoSite, phosphoELM; PMID 15302935, 17081983, 7961967, 9761967]; Ser1379 [KEA; PMID 15302935, 17081983, 7961967, 9761967]; Ser1521 [HPRD, KEA, PhosphoSite, SIGNOR, phosphoELM; PMID 16565220, 17081983, 7961967, 9761967, 19098900]
Tp53: Ser389 [KEA; PMID 10348343, 10747897, 1088347, 10884347, 16083285, 16552184, 9315650]
Tti1: Ser823 [SIGNOR; PMID 23263282]
Twist1: Ser18 [SIGNOR; PMID 21559372]; Ser20 [SIGNOR; PMID 21559372]
Uba1: Ser13 [HPRD, KEA, PhosphoSite, phosphoELM; PMID 8663123]
Ube2r2: Ser233 [HPRD, KEA, PhosphoSite, SIGNOR, phosphoELM; PMID 12037680, 18669648]
Vamp4: Ser30 [HPRD, KEA, PhosphoSite, SIGNOR, phosphoELM; PMID 14608369, 15345747, 17081983]
Vdr: Ser260 [HPRD, PhosphoSite, phosphoELM]
Vps72: Ser41 [KEA, phosphoELM; PMID 7702631]; Ser51 [KEA, phosphoELM; PMID 7702631]; Ser59 [KEA, phosphoELM; PMID 7702631]; Ser71 [KEA, phosphoELM; PMID 7702631]
Vtn: Thr69 [HPRD, KEA, PhosphoSite, SIGNOR, phosphoELM; PMID 17570479, 9733784]
Was: Ser501 [HPRD, KEA, PhosphoSite, SIGNOR, phosphoELM; PMID 12769847, 18088087]; Ser502 [HPRD, KEA, PhosphoSite, SIGNOR, phosphoELM; PMID 12769847, 18088087]
Wasf2: Ser481 [SIGNOR; PMID 19012317]; Ser483 [SIGNOR; PMID 19012317]; Ser487 [SIGNOR; PMID 19012317]
Xk: Ser383 [KEA, phosphoELM; PMID 9647734]
Xrcc1: Ser474 [SIGNOR; PMID 15066279]; Ser484 [HPRD, PhosphoSite, SIGNOR, phosphoELM; PMID 20471329]; Thr487 [HPRD, PhosphoSite, SIGNOR, phosphoELM; PMID 20471329]; Ser517 [HPRD, KEA, PhosphoSite, SIGNOR, phosphoELM; PMID 15367657, 18452278, 20471329]; Thr518 [HPRD, KEA, PhosphoSite, SIGNOR, phosphoELM; PMID 15066279, 18452278, 15367657, 20471329]; Thr522 [SIGNOR; PMID 20471329]
Ywhaq: Ser232 [SIGNOR; PMID 25862939]
Yy1: Ser120 [SIGNOR; PMID 23226345]

Enzyme: Csnk2a2
Protein name: Casein kinase II subunit alpha'